Organism: Corynebacterium yudongzhengii. Proteins placed by automatic annotation (unreviewed entries).

Sub-pathway: (S)-lactate from pyruvate
Step 1 of 1: L-lactate dehydrogenase (EC 1.1.1.27). Genes: ldh (DF222_03330, A0A2U1T810)
  (S)-lactate + NAD(+) = pyruvate + NADH + H(+) [RHEA:23444]

Pathway: pyruvate fermentation to lactate (fermentation) in Corynebacterium yudongzhengii.
